MapMan bin: Photosynthesis > photophosphorylation > photosystem I > assembly and maintenance > assembly factor (HCF101)
Species: Fragaria vesca
Database: MapMan bin assignment (PLAZA 5.0)
Identifier: 1.1.4.3.1
Parent bin: Photosynthesis > photophosphorylation > photosystem I > assembly and maintenance

Genes assigned to this bin (1):
- FvH4_1g05310
